Multi-process regulation > G-protein-dependent signalling > G-protein signalling regulator (RGS1)
Olea europaea, MapMan bin assignment (PLAZA 5.0)

Identifier: 27.9.3
Parent bin: Multi-process regulation > G-protein-dependent signalling

Genes assigned to this bin (1):
- Oeu012665.1
